Organism: Chara braunii
Source: MapMan bin assignment (PLAZA 5.0)

Methylthioalkylmalate isomerase heterodimer (1):
CBR_g53549

Methylthioalkylmalate dehydrogenase (2):
CBR_g24441, CBR_g7976

Gamma-glutamyl peptidase (2):
CBR_g61481, CBR_g61471

MapMan bin: Clade-specific metabolism > Brassicaceae > glucosinolate biosynthesis
Identifier: 30.1.1
Parent bin: Clade-specific metabolism > Brassicaceae
Child terms with annotated genes: Clade-specific metabolism > Brassicaceae > glucosinolate biosynthesis > methylthioalkylmalate isomerase heterodimer (1); Clade-specific metabolism > Brassicaceae > glucosinolate biosynthesis > methylthioalkylmalate dehydrogenase (IPMDH) (2); Clade-specific metabolism > Brassicaceae > glucosinolate biosynthesis > gamma-glutamyl peptidase (2)
